Organism: Oenococcus kitaharae DSM 17330. Proteins placed by automatic annotation (unreviewed entries).

Sub-pathway: L-threonine from L-aspartate
Step 1 of 5: aspartate kinase (EC 2.7.2.4). Genes: OKIT_0098 (G9WEQ4)
  L-aspartate + ATP = 4-phospho-L-aspartate + ADP [RHEA:23776]
Step 2 of 5: aspartate-semialdehyde dehydrogenase (EC 1.2.1.11). Genes: asd (OKIT_1668, G9WGD5)
  L-aspartate 4-semialdehyde + phosphate + NADP(+) = 4-phospho-L-aspartate + NADPH + H(+) [RHEA:24284]
Step 3 of 5: homoserine dehydrogenase (EC 1.1.1.3). Genes: OKIT_0100 (G9WEQ6)
  L-homoserine + NADP(+) = L-aspartate 4-semialdehyde + NADPH + H(+) [RHEA:15761]
Step 4 of 5: homoserine kinase (EC 2.7.1.39). Genes: thrB (OKIT_0101, G9WEQ7)
  L-homoserine + ATP = O-phospho-L-homoserine + ADP + H(+) [RHEA:13985]
Step 5 of 5: threonine synthase (EC 4.2.3.1). Genes: OKIT_0099 (G9WEQ5)
  O-phospho-L-homoserine + H2O = L-threonine + phosphate [RHEA:10840]

Pathway: L-threonine biosynthesis (amino-acid biosynthesis) in Oenococcus kitaharae DSM 17330.
